Organism: Flaviramulus BrNp1-15, genome GCF_022259695.1 (Bacteroidota); 7 of 12 orthologous groups of one pathway present.

- RlmF, 23S rRNA A1618 N6-methylase RlmF (COG3129; EC 2.1.1.181): MBM09_RS07060 (WP_238676147.1, 289 aa)
- RlmH, 23S rRNA pseudoU1915 N3-methylase RlmH (COG1576; EC 2.1.1.177): MBM09_RS06725 (WP_238676082.1, 157 aa)
- RlmK, 23S rRNA G2069 N7-methylase RlmK or C1962 C5-methylase RlmI (COG1092; EC 2.1.1.264): MBM09_RS08570 (WP_238673290.1, 411 aa)
- RlmL, 23S rRNA G2445 N2-methylase RlmL (COG0116; EC 2.1.1.173): MBM09_RS07435 (WP_238676323.1, 385 aa)
- RlmN, 23S rRNA A2503 and tRNA A37 adenine C2-methylase RlmN (COG0820; EC 2.1.1.192): MBM09_RS15255 (WP_238674573.1, 346 aa)
- RlhA, 23S rRNA C2501 and tRNA U34 5'-hydroxylation protein RlhA/YrrN/YrrO (COG0826): MBM09_RS02195 (WP_238675214.1, 414 aa)
- RluA, 23S rRNA- or tRNA-specific pseudouridine synthase RluA (COG0564; EC 5.4.99.28;EC 5.4.99.29): MBM09_RS08540 (WP_238673284.1, 232 aa), MBM09_RS13480 (WP_238674243.1, 346 aa)
Not found in this genome: RlmE (COG0293), RlmJ (COG2961), RlmM (COG2933), MrnC (COG1939), YhaM (COG3481)

Pathway or system: 23S rRNA modification.
